Organism: Digitaria exilis
Source: MapMan bin assignment (PLAZA 5.0)

Class I interference-sensitive pathway (20):
Dexi2B01G0025490, Dexi3B01G0015210, Dexi5B01G0016340, DexiUA01G0010930, Dexi3B01G0020420, Dexi7B01G0010820, Dexi5A01G0016130, Dexi7A01G0008360, Dexi5B01G0035000, Dexi5A01G0034980, Dexi3A01G0019820, Dexi4B01G0015160, DexiUA01G0009350, Dexi7B01G0009190, Dexi2A01G0026840, Dexi5A01G0020690, Dexi7A01G0009930, Dexi4A01G0015100, Dexi2B01G0023990, Dexi5B01G0020770

Class II interference-insensitive pathway (19):
Dexi7A01G0020960, Dexi5A01G0038570, Dexi4B01G0005650, Dexi4A01G0005250, Dexi2A01G0032790, Dexi5A01G0039260, Dexi1B01G0000900, Dexi1A01G0000970, Dexi2A01G0023680, Dexi5B01G0038970, Dexi5A01G0038560, Dexi2B01G0003090, Dexi2B01G0031560, Dexi2A01G0032780, Dexi2B01G0031550, Dexi7B01G0021650, Dexi5A01G0038580, Dexi2B01G0022360, Dexi2A01G0003270

RTR Holliday junction dissolution complex (5):
Dexi7B01G0005590 Dexi9B01G0015330 Dexi7B01G0005610 Dexi9A01G0013120 Dexi7A01G0004720

FANCM-MHF DNA remodeling complex (6):
Dexi7B01G0020990, Dexi5A01G0016060, Dexi8A01G0005440, Dexi7A01G0005110, Dexi5B01G0016280, Dexi7B01G0006020

FIGL1-FLIP regulator complex (2):
Dexi9A01G0047340, Dexi9B01G0046720

MapMan bin: Cell cycle organisation > mitosis and meiosis > meiotic recombination > meiotic crossover
Identifier: 13.3.5.5
Parent bin: Cell cycle organisation > mitosis and meiosis > meiotic recombination
Child terms with annotated genes: Cell cycle organisation > mitosis and meiosis > meiotic recombination > meiotic crossover > class I interference-sensitive crossover pathway (20); Cell cycle organisation > mitosis and meiosis > meiotic recombination > meiotic crossover > class II interference-insensitive crossover pathway (19); Cell cycle organisation > mitosis and meiosis > meiotic recombination > meiotic crossover > RTR Holliday junction dissolution complex (5); Cell cycle organisation > mitosis and meiosis > meiotic recombination > meiotic crossover > FANCM-MHF DNA remodeling complex (6); Cell cycle organisation > mitosis and meiosis > meiotic recombination > meiotic crossover > FIGL1-FLIP meiotic crossover regulator complex (2)
